Organism: Actibacterium lipolyticum. Proteins placed by automatic annotation (unreviewed entries).

Sub-pathway: UDP from UMP (UMPK route)
Step 1 of 1: UMP kinase (EC 2.7.4.22). Genes: pyrH (COL8621_01567, A0A238JW90)
  UMP + ATP = UDP + ADP [RHEA:24400]

Sub-pathway: CTP from UDP
Step 2 of 2: CTP synthase (glutamine hydrolyzing) (EC 6.3.4.2). Genes: pyrG (COL8621_02302, A0A238KKX0)
  UTP + L-glutamine + ATP + H2O = CTP + L-glutamate + ADP + phosphate + 2 H(+) [RHEA:26426]
  UTP + NH4(+) + ATP = CTP + ADP + phosphate + 2 H(+) [RHEA:16597]
  L-glutamine + H2O = L-glutamate + NH4(+) [RHEA:15889]

Pathway: CTP biosynthesis via de novo pathway (pyrimidine metabolism) in Actibacterium lipolyticum.
